MapMan bin: Chromatin organisation > nucleosome remodeling > other chromatin remodeling activities > SSO1653-like group
Species: Amborella trichopoda
Database: MapMan bin assignment (PLAZA 5.0)
Identifier: 12.4.8.2
Parent bin: Chromatin organisation > nucleosome remodeling > other chromatin remodeling activities
Child terms with annotated genes: Chromatin organisation > nucleosome remodeling > other chromatin remodeling activities > SSO1653-like group > chromatin remodeling factor (SHPRH) (2); Chromatin organisation > nucleosome remodeling > other chromatin remodeling activities > SSO1653-like group > chromatin remodeling factor (Mot1) (1); Chromatin organisation > nucleosome remodeling > other chromatin remodeling activities > SSO1653-like group > chromatin remodeling factor (ERCC6) (3)

Chromatin organisation > nucleosome remodeling > other chromatin remodeling activities > SSO1653-like group > chromatin remodeling factor (SHPRH) (2):
- ATR0745G085
- ATR1127G041

Chromatin organisation > nucleosome remodeling > other chromatin remodeling activities > SSO1653-like group > chromatin remodeling factor (Mot1) (1):
ATR0665G650

Chromatin organisation > nucleosome remodeling > other chromatin remodeling activities > SSO1653-like group > chromatin remodeling factor (ERCC6) (3):
ATR0188G008 ATR0736G017 ATR0763G024
